# Coenzyme metabolism > molybdenum cofactor biosynthesis > molybdopterin biosynthesis > molybdopterin synthase complex

Organism: Trifolium pratense
Source: MapMan bin assignment (PLAZA 5.0)

Coenzyme metabolism > molybdenum cofactor biosynthesis > molybdopterin biosynthesis > molybdopterin synthase complex > catalytic component CNX6 (1):
- TPR.G11957

Coenzyme metabolism > molybdenum cofactor biosynthesis > molybdopterin biosynthesis > molybdopterin synthase complex > sulfur carrier component CNX7 (1):
- TPR.G26509

Identifier: 7.1.2.2
Parent bin: Coenzyme metabolism > molybdenum cofactor biosynthesis > molybdopterin biosynthesis
Child terms with annotated genes: Coenzyme metabolism > molybdenum cofactor biosynthesis > molybdopterin biosynthesis > molybdopterin synthase complex > catalytic component CNX6 (1); Coenzyme metabolism > molybdenum cofactor biosynthesis > molybdopterin biosynthesis > molybdopterin synthase complex > sulfur carrier component CNX7 (1)
